Pathway: Exopolysaccharide biosynthesis - Escherichia coli BL21(DE3)
KEGG pathway ebe00543
Organism: Escherichia coli BL21(DE3) (Prokaryotes > Bacteria > Enterobacteria > Escherichia)
Genes are placed on KEGG's reference pathway by orthology. The organism may not use every step.
Class: Metabolism > Glycan biosynthesis and metabolism

Extracellular polysaccharides or exopolysaccharides (EPS) are diverse macromolecules synthesized by microorganisms and secreted into the surrounding environment. Major parts of biofilms for bacterial communities are formed by exopolysaccharides, such as colonic acid, alginate, Psl polysaccharide, poly-N-acetyl-glucosamine and vibrio polysaccharide. Other examples of EPSs include amylovoran and stewartan in plant-pathogenic bacteria, as well as industrially used xanthan.

Genes:
* wcaJ (B21_01942): predicted colanic acid biosynthsis UDP-glucose lipid carrier transferase [K03606; EC 2.7.8.31]
* wcaI (B21_01945): predicted colanic biosynthesis glycosyl transferase [K03208]
* wcaF (B21_01949): predicted acyl transferase [K03818; EC 2.3.1.-]
* wcaE (B21_01950): predicted colanic acid biosynthesis glycosyl transferase [K13683; EC 2.4.-.-]
* wcaC (B21_01952): predicted colanic acid biosynthesis glycosyl transferase [K13684; EC 2.4.-.-]
* wcaB (B21_01953): predicted colanic acid biosynthesis acyl transferase [K03819; EC 2.3.1.-]
* wcaA (B21_01954): predicted colanic acid biosynthesis glycosyl transferase [K25875]
* wcaL (B21_01939): predicted colanic biosynthesis glycosyl transferase [K16703; EC 2.4.-.-]
* wcaK (B21_01940): predicted colanic acid biosynthesis pyruvyl transferase [K16710]
* rfe (B21_03611): undecaprenyl-phosphate alpha-N-acetylglucosaminyl transferase [K02851; EC 2.7.8.33, 2.7.8.35]
* rffM (B21_03622): UDP-N-acetyl-D-mannosaminuronic acid transferase [K02852; EC 2.4.1.180]
* rffT (B21_03620): 4-acetamido-4,6-dideoxy-D-galactose transferase [K12582; EC 2.4.1.325]
* pgaC (B21_01031): UDP-N-acetyl-D-glucosamine beta-1,6-N-acetyl-D-glucosaminyl transferase [K11936; EC 2.4.1.-]
* pgaD (B21_01030): inner membrane protein involved in biofilm formation [K11937]
* cysE (B21_03416): serine acetyltransferase monomer, subunit of serine acetyltransferase and bifunctional CysEK cysteine biosynthesis complex [K00640; EC 2.3.1.30]

Related pathways:
* Biofilm formation - Escherichia coli
